# LOC104219342 targets

Organism: Nicotiana sylvestris
Source: PlantRegMap

Genes with the motif in their promoter (614):
LOC104209996, LOC104210177, LOC104210178, LOC104210249, LOC104210264, LOC104210360, LOC104210426, LOC104210506, LOC104210556, LOC104210593, LOC104210617, LOC104210652, LOC104210710, LOC104210719, LOC104210831, LOC104210840, LOC104210954, LOC104211030, LOC104211134, LOC104211219, LOC104211302, LOC104211334, LOC104211357, LOC104211361, LOC104211428,
LOC104211615, LOC104211836, LOC104211907, LOC104211915, LOC104212019, LOC104212214, LOC104212240, LOC104212266, LOC104212392, LOC104212480, LOC104212646, LOC104212668, LOC104212676, LOC104212732, LOC104212805, LOC104213028, LOC104213159, LOC104213194, LOC104213220, LOC104213355, LOC104213356, LOC104213398, LOC104213435, LOC104213478, LOC104213529,
LOC104213552, LOC104213606, LOC104213607, LOC104213615, LOC104213622, LOC104213704, LOC104213731, LOC104213735, LOC104213745, LOC104213756, LOC104213794, LOC104213895, LOC104213970, LOC104213971, LOC104214000, LOC104214113, LOC104214155, LOC104214179, LOC104214206, LOC104214222, LOC104214249, LOC104214254, LOC104214327, LOC104214500, LOC104214628,
LOC104214633, LOC104214723, LOC104214747, LOC104214779, LOC104214855, LOC104214902, LOC104214917, LOC104214933, LOC104215067, LOC104215128, LOC104215319, LOC104215478, LOC104215499, LOC104215503, LOC104215515, LOC104215867, LOC104215878, LOC104215914, LOC104216041, LOC104216052, LOC104216150, LOC104216154, LOC104216190, LOC104216237, LOC104216249,
LOC104216332, LOC104216333, LOC104216352, LOC104216438, LOC104216560, LOC104216690, LOC104216698, LOC104216865, LOC104216878, LOC104216930, LOC104216971, LOC104216973, LOC104216989, LOC104217105, LOC104217185, LOC104217213, LOC104217357, LOC104217474, LOC104217511, LOC104217517, LOC104217548, LOC104217596, LOC104217763, LOC104217785, LOC104217798,
LOC104217872, LOC104218033, LOC104218266, LOC104218268, LOC104218360, LOC104218625, LOC104218706, LOC104218846, LOC104218889, LOC104219036, LOC104219052, LOC104219076, LOC104219087, LOC104219110, LOC104219127, LOC104219234, LOC104219277, LOC104219355, LOC104219498, LOC104219513, LOC104219517, LOC104219538, LOC104219562, LOC104219585, LOC104219927,
LOC104219949, LOC104219979, LOC104220040, LOC104220068, LOC104220103, LOC104220123, LOC104220291, LOC104220313, LOC104220336, LOC104220376, LOC104220447, LOC104220476, LOC104220485, LOC104220579, LOC104220634, LOC104220674, LOC104220768, LOC104220931, LOC104220960, LOC104221028, LOC104221076, LOC104221177, LOC104221213, LOC104221230, LOC104221261,
LOC104221295, LOC104221428, LOC104221499, LOC104221566, LOC104221683, LOC104221731, LOC104221798, LOC104221819, LOC104221836, LOC104221941, LOC104222008, LOC104222025, LOC104222069, LOC104222160, LOC104222293, LOC104222299, LOC104222311, LOC104222414, LOC104222494, LOC104222503, LOC104222540, LOC104222599, LOC104222616, LOC104222767, LOC104222808,
LOC104222809, LOC104222841, LOC104222877, LOC104222902, LOC104222941, LOC104223053, LOC104223306, LOC104223537, LOC104223567, LOC104223630, LOC104223683, LOC104223776, LOC104223828, LOC104223906, LOC104223944, LOC104223964, LOC104223995, LOC104224135, LOC104224161, LOC104224372, LOC104224444, LOC104224445, LOC104224480, LOC104224535, LOC104224547,
LOC104224615, LOC104224624, LOC104224907, LOC104224930, LOC104225011, LOC104225021, LOC104225038, LOC104225216, LOC104225279, LOC104225578, LOC104225584, LOC104225714, LOC104225786, LOC104225840, LOC104225934, LOC104225935, LOC104226031, LOC104226042, LOC104226138, LOC104226183, LOC104226214, LOC104226222, LOC104226262, LOC104226410, LOC104226424,
LOC104226475, LOC104226531, LOC104226568, LOC104226618, LOC104226658, LOC104226745, LOC104226786, LOC104226798, LOC104226887, LOC104226924, LOC104227040, LOC104227081, LOC104227358, LOC104227401, LOC104227455, LOC104227539, LOC104227657, LOC104227691, LOC104227760, LOC104227852, LOC104227882, LOC104227900, LOC104228004, LOC104228145, LOC104228162,
LOC104228194, LOC104228254, LOC104228291, LOC104228361, LOC104228373, LOC104228471, LOC104228584, LOC104228651, LOC104228680, LOC104228758, LOC104228942, LOC104229131, LOC104229203, LOC104229416, LOC104229553, LOC104229732, LOC104229750, LOC104229765, LOC104229780, LOC104229834, LOC104229885, LOC104229936, LOC104230082, LOC104230089, LOC104230090,
LOC104230091, LOC104230140, LOC104230280, LOC104230300, LOC104230324, LOC104230372, LOC104230376, LOC104230383, LOC104230462, LOC104230492, LOC104230540, LOC104230705, LOC104230741, LOC104230754, LOC104230874, LOC104230880, LOC104230938, LOC104231001, LOC104231007, LOC104231372, LOC104231374, LOC104231427, LOC104231441, LOC104231446, LOC104231480,
LOC104231484, LOC104231555, LOC104231596, LOC104231629, LOC104231634, LOC104231676, LOC104231699, LOC104231756, LOC104231869, LOC104231871, LOC104232065, LOC104232068, LOC104232253, LOC104232306, LOC104232353, LOC104232365, LOC104232497, LOC104232715, LOC104232747, LOC104232750, LOC104232792, LOC104232800, LOC104232911, LOC104232945, LOC104233013,
LOC104233188, LOC104233323, LOC104233339, LOC104233356, LOC104233382, LOC104233385, LOC104233407, LOC104233436, LOC104233499, LOC104233555, LOC104233860, LOC104233888, LOC104233980, LOC104234087, LOC104234179, LOC104234200, LOC104234234, LOC104234354, LOC104234365, LOC104234381, LOC104234468, LOC104234508, LOC104234654, LOC104234659, LOC104234757,
LOC104234932, LOC104234971, LOC104234973, LOC104235009, LOC104235051, LOC104235288, LOC104235361, LOC104235369, LOC104235417, LOC104235553, LOC104235585, LOC104235608, LOC104235613, LOC104235699, LOC104235805, LOC104235816, LOC104235853, LOC104235907, LOC104235966, LOC104235976, LOC104235984, LOC104236099, LOC104236177, LOC104236179, LOC104236245,
LOC104236263, LOC104236298, LOC104236351, LOC104236355, LOC104236368, LOC104236370, LOC104236469, LOC104236496, LOC104236508, LOC104236530, LOC104236563, LOC104236565, LOC104236629, LOC104236633, LOC104236711, LOC104236756, LOC104236816, LOC104236826, LOC104236877, LOC104236890, LOC104236949, LOC104236990, LOC104237038, LOC104237077, LOC104237147,
LOC104237250, LOC104237290, LOC104237323, LOC104237361, LOC104237367, LOC104237480, LOC104237495, LOC104237509, LOC104237521, LOC104237541, LOC104237543, LOC104237569, LOC104237587, LOC104237793, LOC104237864, LOC104237880, LOC104237931, LOC104238018, LOC104238053, LOC104238097, LOC104238123, LOC104238321, LOC104238364, LOC104238429, LOC104238430,
LOC104238565, LOC104238593, LOC104238636, LOC104238641, LOC104238651, LOC104238669, LOC104238685, LOC104238740, LOC104238746, LOC104238761, LOC104238927, LOC104239027, LOC104239061, LOC104239281, LOC104239359, LOC104239397, LOC104239491, LOC104239621, LOC104239657, LOC104239762, LOC104239920, LOC104239941, LOC104239947, LOC104240146, LOC104240149,
LOC104240162, LOC104240316, LOC104240322, LOC104240360, LOC104240443, LOC104240566, LOC104240598, LOC104240666, LOC104240779, LOC104240839, LOC104240841, LOC104241044, LOC104241087, LOC104241109, LOC104241138, LOC104241193, LOC104241197, LOC104241207, LOC104241228, LOC104241243, LOC104241272, LOC104241397, LOC104241582, LOC104241696, LOC104241778,
LOC104241814, LOC104241903, LOC104242018, LOC104242209, LOC104242336, LOC104242350, LOC104242525, LOC104242563, LOC104242605, LOC104242749, LOC104242765, LOC104242886, LOC104243046, LOC104243064, LOC104243367, LOC104243376, LOC104243461, LOC104243485, LOC104243549, LOC104243635, LOC104243637, LOC104243656, LOC104243697, LOC104243710, LOC104243773,
LOC104243874, LOC104244170, LOC104244175, LOC104244393, LOC104244459, LOC104244531, LOC104244562, LOC104244614, LOC104244623, LOC104244641, LOC104244770, LOC104244830, LOC104244957, LOC104245018, LOC104245021, LOC104245032, LOC104245106, LOC104245162, LOC104245215, LOC104245438, LOC104245695, LOC104245727, LOC104245943, LOC104245955, LOC104245956,
LOC104245963, LOC104245989, LOC104246037, LOC104246143, LOC104246150, LOC104246152, LOC104246347, LOC104246365, LOC104246486, LOC104246493, LOC104246528, LOC104246600, LOC104246684, LOC104246724, LOC104246836, LOC104246837, LOC104246844, LOC104246879, LOC104247009, LOC104247045, LOC104247075, LOC104247153, LOC104247265, LOC104247354, LOC104247401,
LOC104247447, LOC104247696, LOC104247753, LOC104247755, LOC104247873, LOC104247954, LOC104247970, LOC104248042, LOC104248123, LOC104248209, LOC104248309, LOC104248337, LOC104248506, LOC104248746, LOC104248870, LOC104248957, LOC104249035, LOC104249064, LOC104249232, LOC104249311, LOC104249450, LOC104249466, LOC104249505, LOC104249518, LOC104249568,
LOC104249733, LOC104249802, LOC104249824, LOC104249959, LOC104249984, LOC104250017, LOC104250042, LOC104250063, LOC104250064, LOC104250087, LOC104250189, TRNAD-GUC, TRNAT-UGU, TRNAY-GUA
